MapMan bin: Amino acid metabolism > biosynthesis > serine family > cysteine > serine O-acetyltransferase (SAT)
Species: Solanum lycopersicum
Database: MapMan bin assignment (PLAZA 5.0)
Identifier: 4.1.4.2.1
Parent bin: Amino acid metabolism > biosynthesis > serine family > cysteine

Genes assigned to this bin (4):
LOC101245503, LOC101266998, Solyc07g065340.1, LOC101253958
